A KEGG organism pathway
Organism: Campylobacter hepaticus (Prokaryotes > Bacteria > Campylobacterota > Campylobacter)
Projected from a reference pathway through KEGG orthologs, so not all of it need apply to this organism.
Only part of this genome's gene assignments is listed here.

[Reaction sequence 1 (genes listed for only part of it)]
1. Acetyl-CoA + Oxaloacetate <=> Citrate. Citrate + CoA <=> Acetyl-CoA + H2O + Oxaloacetate (R00351, EC 2.3.3.1). Catalysed by citrate synthase: A2J15_005120.
2. Citrate <=> cis-Aconitate. Citrate <=> cis-Aconitate + H2O (R01325, EC 4.2.1.3). Catalysed by aconitate hydratase 2 / 2-methylisocitrate dehydratase: A2J15_002625.
3. cis-Aconitate <=> Isocitrate. Isocitrate <=> cis-Aconitate + H2O (R01900, EC 4.2.1.3). Catalysed by aconitate hydratase 2 / 2-methylisocitrate dehydratase: A2J15_002625.
4. Isocitrate => Glyoxylate. Reaction R00479.
5. Acetyl-CoA + Glyoxylate => (S)-Malate. Reaction R00472 or R00473 then R10612.
6. (S)-Malate <=> Oxaloacetate. (S)-Malate + NAD+ <=> Oxaloacetate + NADH + H+ (R00342, EC 1.1.1.37). Catalysed by malate dehydrogenase: A2J15_004440.

[Further reactions]
  2-Phosphoglycolate => Glycolate. 2-Phosphoglycolate + H2O <=> Glycolate + Orthophosphate (R01334, EC 3.1.3.18). Catalysed by phosphoglycolate phosphatase: A2J15_003845.
  Glycine => L-Serine. 5,10-Methylenetetrahydrofolate + Glycine + H2O <=> Tetrahydrofolate + L-Serine (R00945, EC 2.1.2.1). Catalysed by glycine hydroxymethyltransferase: A2J15_007510.
  Formate <=> CO2. Formate + NAD+ <=> H+ + CO2 + NADH (R00519, EC 1.17.1.9). Catalysed by formate dehydrogenase major subunit: A2J15_004025; formate dehydrogenase iron-sulfur subunit: A2J15_004020.
  L-Glutamate => L-Glutamine. ATP + L-Glutamate + Ammonia <=> ADP + Orthophosphate + L-Glutamine (R00253, EC 6.3.1.2). Catalysed by glutamine synthetase: glnA (A2J15_003195).
  N-Formylderivatives => Formate. 10-Formyltetrahydrofolate + H2O <=> Formate + Tetrahydrofolate (R00944, EC 3.5.1.10). Catalysed by formyltetrahydrofolate deformylase: purU (A2J15_002805).

The pathway described above: Glyoxylate and dicarboxylate metabolism - Campylobacter hepaticus
KEGG pathway chw00630
Class: Metabolism > Carbohydrate metabolism
